Tryptophan metabolism - Deefgea piscis
KEGG pathway dee00380
Organism: Deefgea piscis (Prokaryotes > Bacteria > Betaproteobacteria > Deefgea)
Genes are placed on KEGG's reference pathway by orthology. The organism may not use every step.
Class: Metabolism > Amino acid metabolism

## Reactions
3-Hydroxyanthranilate => Cinnavalininate. 2 3-Hydroxyanthranilate + 4 Oxygen <=> Cinnavalininate + 2 Superoxide + 2 Hydrogen peroxide + 2 H+ (R02670, EC 1.11.1.6). Catalysed by catalase: HQN60_05680.
2-Oxoadipate => Glutaryl-CoA. 2-Oxoadipate + CoA + NAD+ <=> Glutaryl-CoA + CO2 + NADH + H+ (R01933, EC 1.2.1.-). Catalysed by dihydrolipoyl dehydrogenase: lpdA (HQN60_02710), lpdA (HQN60_13165); 2-oxoglutarate dehydrogenase E2 component (dihydrolipoamide succinyltransferase): odhB (HQN60_13160).
Acetoacetyl-CoA => Acetyl-CoA. 2 Acetyl-CoA <=> CoA + Acetoacetyl-CoA (R00238, EC 2.3.1.9). Catalysed by acetyl-CoA C-acetyltransferase: HQN60_14705.
